Organism: Thiohalophilus thiocyanatoxydans. Proteins placed by automatic annotation (unreviewed entries).

Sub-pathway: UDP-N-acetyl-alpha-D-glucosamine from N-acetyl-alpha-D-glucosamine 1-phosphate
Step 1 of 1: UDP-N-acetylglucosamine diphosphorylase (EC 2.7.7.23); glucosamine-1-phosphate N-acetyltransferase (EC 2.3.1.157). Genes: glmU (EDC23_0079, A0A4R8IW31)
  N-acetyl-alpha-D-glucosamine 1-phosphate + UTP + H(+) = UDP-N-acetyl-alpha-D-glucosamine + diphosphate [RHEA:13509]
  alpha-D-glucosamine 1-phosphate + acetyl-CoA = N-acetyl-alpha-D-glucosamine 1-phosphate + CoA + H(+) [RHEA:13725]

Pathway: UDP-N-acetyl-alpha-D-glucosamine biosynthesis (nucleotide-sugar biosynthesis) in Thiohalophilus thiocyanatoxydans.
